EMBL GEMs Enterobacter kobei: genome-scale metabolic model of Enterobacter kobei
Built automatically with CarveMe from the RefSeq genome (Machado et al. 2018, PMID 30192979).

The model has 2577 reactions, 1632 metabolites and 1380 genes. Metabolites by compartment: cytosol 916, periplasm 403, extracellular space 313.
The model file names no subsystems; reactions are grouped by the subsystem or pathway that their identifiers have in BiGG, VMH, KEGG or MetaCyc, so a group may be only a fragment of its pathway.

Subsystems (reactions, genes):
- Exchange and demand reactions: 310, 0
- Transport, Inner Membrane: 286, 257
- Transport, Outer Membrane Porin: 254, 16
- Glycerophospholipid metabolism: 220, 26
- Cofactor and Prosthetic Group Biosynthesis: 182, 189
- Alternate Carbon Metabolism: 137, 145
- Cell Envelope Biosynthesis: 134, 60
- Nucleotide Salvage Pathway: 131, 83
- Transport: 111, 174
- Inorganic Ion Transport and Metabolism: 71, 71
- Membrane Lipid Metabolism: 64, 36
- Transport, extracellular: 54, 43
- Lipopolysaccharide Biosynthesis / Recycling: 53, 41
- Oxidative Phosphorylation: 50, 80
- Arginine and proline metabolism: 42, 43
- Transport, Outer Membrane: 41, 32
- Murein Recycling: 34, 33
- Glycolysis / Gluconeogenesis: 27, 44
- Purine and Pyrimidine Biosynthesis: 24, 23
- Tyrosine, Tryptophan, and Phenylalanine Metabolism: 20, 25
- Methionine Metabolism: 18, 18
- Valine, leucine, and isoleucine metabolism: 16, 22
- Reactions with no subsystem: 16, 16
- Threonine and Lysine Metabolism: 15, 23
- Citric Acid Cycle: 13, 24
- Cysteine Metabolism: 13, 33
- Glycine and Serine Metabolism: 13, 17
- Pyruvate metabolism: 12, 22
- Pentose phosphate pathway: 12, 13
- Murein Biosynthesis: 12, 11
- Nitrogen metabolism: 10, 6
- Histidine metabolism: 10, 10
- Folate Metabolism: 9, 10
- Alanine and Aspartate Metabolism: 8, 14
- Carbohydrates and related molecules: 8, 4
- Anaplerotic Reactions: 8, 9
- 4 hydroxyphenylacetate catabolism: 7, 8
- Lysine metabolism: 6, 5
- Starch and sucrose metabolism: 6, 6
- Putative Transporters: 6, 5
- Aromatic Compounds Degradation, B Ketoadipate pathway: 5, 2
- Methylglyoxal Metabolism: 5, 12
- Glutamate metabolism: 5, 6
- Butanoate metabolism: 4, 4
- Fatty Acid Metabolism: 4, 4
- Aromatic Acid Breakdown: 3, 10
- Tyrosine metabolism: 3, 3
- Glycerolipid metabolism: 3, 4
- Sulfur metabolism: 3, 3
- ATP-driven transport: 3, 13
- Glyoxylate and dicarboxylate metabolism: 3, 3
- Glycine, serine, alanine, and threonine metabolism: 3, 3
- Glyoxylate Metabolism: 3, 3
- Mannan Metabolism: 3, 1
- NAD Metabolism: 3, 2
- Pentose and glucuronate interconversions: 3, 2
- Alternate Carbon and Nitrogen source, Amines and Polyamines Metabolism: 2, 1
- Glycine, serine and threonine metabolism: 2, 0
- Nucleotides: 2, 1
- Nucleotide Metabolism: 2, 2
- Secondary transporters: 2, 2
- Fructose and mannose metabolism: 2, 1
- Phosphate and sulfur: 2, 2
- Galactose metabolism: 2, 0
- Oxidoreduction of electron transfer metabolites: 2, 14
- Biomass and maintenance functions: 2, 4
- Amino Acid Metabolism: 2, 2
- Respiration: 2, 1
- Amino acids and related molecules: 2, 1
- Aromatic Compound degradation: 2, 1
- Benzoate degradation: 1, 1
- Urea cycle and metabolism of amino groups: 1, 1
- Carbohydrate Metabolism: 1, 1
- Fatty Acid Degradation: 1, 1
- Vitamins and Cofactor Biosynthesis: 1, 1
- Redox Metabolism: 1, 1
- ARG transport: 1, 1
- Cellulose Metabolism: 1, 1
- Other Amino Acid Metabolism: 1, 2
- Methane metabolism: 1, 2
- Wood Ljungadhl Pathway: 1, 1
- Energy Metabolism: 1, 0
- Iron uptake and metabolism: 1, 3
- Membrane bioenergetics: 1, 1
- Glycolysis: 1, 0
- Glutathione metabolism: 1, 2
- Central Metabolism: 1, 2
- Polyprenyl Metabolism: 1, 1
- Other: 1, 0
- Nitrite metabolism: 1, 1
- ORN transport: 1, 4
- Vitamin B6 metabolism: 1, 1
- Raffinose Metabolism: 1, 2
- Alternate Carbon source: 1, 2
- PEP-dependent transporter: 1, 5
- SUCC transport: 1, 1
- FUM transport: 1, 2
- Cofactor and Prosthetic Group Metabolism: 1, 4
- Thiamine metabolism: 1, 0
- Tryptophan metabolism: 1, 4

Biomass reaction Biomass reaction: 0.000215957 10-Formyltetrahydrofolate + 0.497466 L-Alanine + 0.000215957 S-Adenosyl-L-methionine + 0.286451 L-Arginine + 0.233442 L-Asparagine + 0.233442 L-Aspartate + 52.4155 ATP + 0.00504062 Calcium + 0.00504062 Chloride + 0.000557809 Coenzyme A + 9.68419e-05 Co2+ + 0.129292 CTP + 0.000686609 Cu2+ + 0.0886878 L-Cysteine + 0.0253397 DATP + 0.0261638 DCTP + 0.0261638 DGTP + 0.0253397 DTTP + 0.000215957 Flavin adenine dinucleotide oxidized + 0.00650293 Fe2+ + 0.00756142 Fe3+ + 0.254849 L-Glutamine + 0.254849 L-Glutamate + 0.59329 Glycine + 0.208303 GTP + 47.0666 H2O + 0.0917461 L-Histidine + 0.281354 L-Isoleucine + 0.189029 Potassium + 0.436303 L-Leucine + 0.332324 L-Lysine + 0.148832 L-Methionine + 0.00840103 Magnesium + 0.000215957 5,10-Methylenetetrahydrofolate + 0.000669178 Mn2+ + 9.68419e-05 Menaquinol 8 + 0.00177318 Nicotinamide adenine dinucleotide + 0.000432883 Nicotinamide adenine dinucleotide phosphate + 0.179414 L-Phenylalanine + 0.214074 L-Proline + 0.000215957 Pyridoxal 5'-phosphate + 0.000215957 Riboflavin + 0.208977 L-Serine + 0.004201 Sulfate + 0.000215957 5,6,7,8-Tetrahydrofolate + 0.000215957 Thiamine diphosphate + 0.245675 L-Threonine + 0.0550478 L-Tryptophan + 0.133541 L-Tyrosine + 0.0968419 Undecaprenyl-diphospho-N-acetylmuramoyl-(N-acetylglucosamine)-L-ala-D-glu-meso-2,6-diaminopimeloyl-D-ala-D-ala + 0.139553 UTP + 0.409798 L-Valine + 0.000330231 Zinc => 52.2462 ADP + 52.2462 H+ + 52.242 Phosphate + 0.749462 Diphosphate